Vitamin B6 metabolism - Campylobacter hominis
KEGG pathway cha00750
Organism: Campylobacter hominis (Prokaryotes > Bacteria > Campylobacterota > Campylobacter)
The steps and any description are KEGG's general ones. This genome's genes are matched to them by orthology.
Class: Metabolism > Metabolism of cofactors and vitamins

[Pyridoxal phosphate biosynthesis, erythrose-4P => pyridoxal-P (module M00124, partly present)]
(1) D-Erythrose 4-phosphate <=> 4-Phospho-D-erythronate. Reaction R01825. No gene is listed for this step.
(2) 4-Phospho-D-erythronate <=> 2-Oxo-3-hydroxy-4-phosphobutanoate. Reaction R04210. No gene is listed for this step.
(3) 2-Oxo-3-hydroxy-4-phosphobutanoate <=> O-Phospho-4-hydroxy-L-threonine. O-Phospho-4-hydroxy-L-threonine + 2-Oxoglutarate <=> 2-Oxo-3-hydroxy-4-phosphobutanoate + L-Glutamate (R05085, EC 2.6.1.52). Catalysed by phosphoserine aminotransferase: serC (CHAB381_1292).
(4) O-Phospho-4-hydroxy-L-threonine => 2-Amino-3-oxo-4-phosphonooxybutyrate. O-Phospho-4-hydroxy-L-threonine + NAD+ <=> 2-Amino-3-oxo-4-phosphonooxybutyrate + NADH + H+ (R05681, EC 1.1.1.262). Catalysed by 4-hydroxythreonine-4-phosphate dehydrogenase: pdxA (CHAB381_1715).
(5) 2-Amino-3-oxo-4-phosphonooxybutyrate => 3-Amino-2-oxopropyl phosphate. 2-Amino-3-oxo-4-phosphonooxybutyrate <=> 3-Amino-2-oxopropyl phosphate + CO2 (R07406, EC 1.1.1.262). Catalysed by 4-hydroxythreonine-4-phosphate dehydrogenase: pdxA.
(6) 3-Amino-2-oxopropyl phosphate => Pyridoxine phosphate. 3-Amino-2-oxopropyl phosphate + 1-Deoxy-D-xylulose 5-phosphate <=> Pyridoxine phosphate + Orthophosphate + 2 H2O (R05838, EC 2.6.99.2). Catalysed by pyridoxine 5-phosphate synthase: pdxJ (CHAB381_1714).
(7) Pyridoxine phosphate => Pyridoxal phosphate. Reaction R00278. No gene is listed for this step.

[Further reactions]
* O-Phospho-4-hydroxy-L-threonine => 4-Hydroxy-L-threonine. O-Phospho-4-hydroxy-L-threonine + H2O <=> 4-Hydroxy-L-threonine + Orthophosphate (R05086, EC 4.2.3.1). Catalysed by threonine synthase: thrC (CHAB381_1020).
